Purine salvage in Sideroxydans lithotrophicus ES-1

Genome GCF_000025705.1 (Betaproteobacteria); 3 of 5 orthologous groups present.

- XapA, Purine nucleoside phosphorylase (COG0005; EC 2.4.2.1): SLIT_RS06445 (WP_013029430.1, 248 aa), SLIT_RS07325 (WP_013029610.1, 290 aa)
- Apt, Adenine/guanine phosphoribosyltransferases (COG0503; EC 2.4.2.7): SLIT_RS07335 (WP_013029612.1, 175 aa)
- HptA, Hypoxanthine-guanine phosphoribosyltransferase (COG0634; EC 2.4.2.8): SLIT_RS06440 (WP_013029429.1, 182 aa)
Not found in this genome: DeoD (COG0813), Hpt1 (COG2236)
